Organism: Aedoeadaptatus ivorii. Proteins placed by automatic annotation (unreviewed entries).

Sub-pathway: FAD from FMN
Step 1 of 1: FAD synthase (EC 2.7.7.2); riboflavin kinase (EC 2.7.1.26). Genes: ribF (NCTC13079_00806, A0A3S4YVD1)
  FMN + ATP + H(+) = FAD + diphosphate [RHEA:17237]
  riboflavin + ATP = FMN + ADP + H(+) [RHEA:14357]

Pathway: FAD biosynthesis (cofactor biosynthesis) in Aedoeadaptatus ivorii.
